Gemmobacter-aquarius (paromita98/RECONSTRUCTION-OF-GENOME-SCALE-METABOLIC-MODEL): dimethylsulfoniopropanoate biosynthesis II (Spartina)
Organism: Paragemmobacter aquarius
4 reactions and 12 genes.

1. S-Adenosyl-L-methionine:L-methionine S-methyltransferase (rxn00451_c0), EC 2.1.1.12
   L-Methionine + S-Adenosyl-L-methionine ⇌ S-Adenosyl-homocysteine + S-Methyl-L-methionine  (cytosol)

2. p-cumic alcohol:NAD+ oxidoreductase (rxn01867_c0), EC 1.2.1.8
   H2O + Betaine aldehyde + NAD → 2 H+ + NADH + BET  (cytosol)
   Genes: NZ_CP028918_1_1433937_1432510 or NZ_CP028918_1_1631166_1629670 or NZ_CP028918_1_2025758_2024346 or NZ_CP028918_1_2452290_2450629 or NZ_CP028918_1_2453736_2452306 or NZ_CP028918_1_3247851_3246253 or NZ_CP028918_1_3376323_3377738 or NZ_CP028918_1_498125_499561 or NZ_CP028918_1_542245_540866 or NZ_CP028918_1_722600_724018 or NZ_CP028919_1_248335_246758 or NZ_CP028919_1_249897_248362

3. p-Cumic alcohol:NADP+ oxidoreductase (rxn01868_c0), EC 1.2.1.8
   H2O + Betaine aldehyde + NADP ⇌ 2 H+ + NADPH + BET  (cytosol)
   Genes: NZ_CP028918_1_1433937_1432510 or NZ_CP028918_1_1631166_1629670 or NZ_CP028918_1_2025758_2024346 or NZ_CP028918_1_2452290_2450629 or NZ_CP028918_1_2453736_2452306 or NZ_CP028918_1_3247851_3246253 or NZ_CP028918_1_3376323_3377738 or NZ_CP028918_1_498125_499561 or NZ_CP028918_1_542245_540866 or NZ_CP028918_1_722600_724018 or NZ_CP028919_1_248335_246758 or NZ_CP028919_1_249897_248362

4. S-Adenosyl-L-methionine:L-methionine S-methyltransferase (rxn03265_c0), EC 2.1.1.12
   S-Adenosyl-L-methionine + Selenomethionine → S-Adenosyl-homocysteine + Se-Methylselenomethionine  (cytosol)

Genes: NZ_CP028918_1_1433937_1432510, NZ_CP028918_1_1631166_1629670, NZ_CP028918_1_2025758_2024346, NZ_CP028918_1_2452290_2450629, NZ_CP028918_1_2453736_2452306, NZ_CP028918_1_3247851_3246253, NZ_CP028918_1_3376323_3377738, NZ_CP028918_1_498125_499561, NZ_CP028918_1_542245_540866, NZ_CP028918_1_722600_724018, NZ_CP028919_1_248335_246758, NZ_CP028919_1_249897_248362